Organism: Physcomitrium patens
Source: MapMan bin assignment (PLAZA 5.0)

Genes assigned to this bin (2):
- LOC112285755 (protein MAINTENANCE OF PSII UNDER HIGH LIGHT 1)
- LOC112279875 (uncharacterized LOC112279875)

MapMan bin: Photosynthesis > photophosphorylation > photosystem II > repair and reassembly cycle > photoprotective factor (MPH1)
Identifier: 1.1.1.4.5
Parent bin: Photosynthesis > photophosphorylation > photosystem II > repair and reassembly cycle
